D-Glutamine and D-glutamate metabolism in Pasteurella dagmatis
Subsystem of 754.3 (emmamglass/Bacterial_Pathogens_GENRE_Database), a genome-scale metabolic model of Pasteurella dagmatis. It holds 3 reactions and 4 genes.
The model file names no subsystems; reactions are grouped by the subsystem or pathway that their identifiers have in BiGG, VMH, KEGG or MetaCyc, so a group may be only a fragment of its pathway.
Gene identifiers with a prefix, such as cthd:CDO33_00245, appear to be sequence matches in KEGG and can belong to other species.

1. UDP-N-acetylmuramate:L-alanine ligase (ADP-forming) (rxn02286_c), EC 6.3.2.8
   ATP + L-Alanine + UDP-MurNAc => ADP + Phosphate + H+ + UDP-N-acetylmuramoyl-L-alanine  (cytosol)
   Genes: pdag:4362423_00243 or cthd:CDO33_00245

2. UDP-N-acetylmuramoyl-L-alanine:D-glutamate ligase(ADP-forming) (rxn02008_c), EC 6.3.2.9
   UDP-N-acetylmuramoyl-L-alanine + D-Glutamate + ATP => UDP-N-acetylmuramoyl-L-alanyl-D-glutamate + ADP + Phosphate + H+  (cytosol)
   Genes: pdag:4362423_00240

3. Glutamate Racemase (rxn00193_c), EC 5.1.1.3
   L-Glutamate <=> D-Glutamate  (cytosol)
   Genes: pdag:4362423_01267

Genes: pdag:4362423_00240, pdag:4362423_00243, cthd:CDO33_00245, pdag:4362423_01267